521392.9 (emmamglass/ProbioticsAndWomensHealth): Pantothenate and CoA biosynthesis
Organism: Helcobacillus massiliensis
12 reactions and 12 genes.
The model file names no subsystems; reactions are grouped by the subsystem or pathway that their identifiers have in BiGG, VMH, KEGG or MetaCyc, so a group may be only a fragment of its pathway.
The model names genes by KEGG entries, such as brr:C1N80_09520. These are probably homologs, not this organism's own genes.

reaction | equation | compartment | EC | gene rule | PMID
Acetolactate Synthase | 2 Pyruvate + H+ -> ALCTT + CO2 | cytosol | 2.2.1.6 | brr:C1N80_09520 or bsau:DWV08_06835 | -
2,3-Dihydroxy-3-Methylbutanoate:Nadp+ Oxidoreductase (Isomerizing) | NADPH + H+ + ALCTT <-> NADP + 2,3-Dihydroxy-isovalerate | cytosol | 1.1.1.86 | dva:DAD186_13080 | -
2,3-Dihydroxy-3-methylbutanoate hydro-lyase | 2,3-Dihydroxy-isovalerate -> H2O + 3-Methyl-2-oxobutanoate | cytosol | 4.2.1.9 | bgg:CFK41_07230 | -
3-CH3-2-OXOBUTANOATE-OH-CH3-XFER-RXN | H2O + 3-Methyl-2-oxobutanoate + 5-10-Methylenetetrahydrofolate <-> 2-Dehydropantoate + Tetrahydrofolate | cytosol | 2.1.2.11 | djj:COP05_05740 | -
ATP:pantothenate 4'-phosphotransferase | Pantetheine + ATP <-> Phosphopantetheine + ADP + H+ | cytosol | 2.7.1.33, 2.7.1.34 | dva:DAD186_05840 or cms:CMS2660 | -
Pantetheine-Phosphate Adenylyltransferase | ATP + Phosphopantetheine -> PPi + Dephospho-CoA | cytosol | 2.7.7.3 | bfa:Bfae_18380 | -
Dephospho-Coa Kinase | Dephospho-CoA + ATP -> CoA + ADP + H+ | cytosol | 2.7.1.24 | brz:CFK38_12000 | -
ATP:pantothenate 4'-phosphotransferase | PAN + ATP <-> 4-phosphopantothenate + ADP + H+ | cytosol | 2.7.1.33 | dva:DAD186_05840 or cms:CMS2660 | -
(R)-4'-Phosphopantothenate:L-Cysteine Ligase | 4-phosphopantothenate + CTP + L-Cysteine -> PPi + CMP + 2 H+ + (R)-4'-Phosphopantothenoyl-L-cysteine | cytosol | 6.3.2.5 | djj:COP05_05135 | -
ATP:pantothenate 4'-phosphotransferase | N-Pantothenoylcysteine + ATP <-> (R)-4'-Phosphopantothenoyl-L-cysteine + ADP + H+ | cytosol | 2.7.1.33 | dva:DAD186_05840 or cms:CMS2660 | -
N-[(R)-4'-Phosphopantothenoyl]-L-cysteine carboxy-lyase | (R)-4'-Phosphopantothenoyl-L-cysteine + H+ -> CO2 + Phosphopantetheine | cytosol | 4.1.1.36 | djj:COP05_05135 | -
CoA:apo-[acyl-carrier-protein] pantetheinephosphotransferase | apo-ACP + CoA <-> Adenosine 3-5-bisphosphate + ACP | cytosol | 2.7.8.-, 2.7.8.7 | djj:COP05_07935 or jaj:EKL02_10370 | -